MapMan bin: Cell cycle organisation > organellar DNA replication > DNA recombination > recombination mediator (Whirly)
Species: Solanum tuberosum
Database: MapMan bin assignment (PLAZA 5.0)
Identifier: 13.5.7.1
Parent bin: Cell cycle organisation > organellar DNA replication > DNA recombination

Genes assigned to this bin (3):
- PGSC0003DMG400025355
- LOC102577544 (DNA-binding protein p24)
- LOC102577630 (Why2 protein)
